Organism: Salarias fasciatus. Proteins placed by automatic annotation (unreviewed entries).

Member: protein-synthesizing GTPase (EC 3.6.5.3). Genes: gfm1 (A0A672F4G3)
  GTP + H2O = GDP + phosphate + H(+) [RHEA:19669]

Pathway: polypeptide chain elongation (protein biosynthesis) in Salarias fasciatus.
